Glycine, serine and threonine metabolism - Lacinutrix neustonica
KEGG pathway lnu00260
Organism: Lacinutrix neustonica (Prokaryotes > Bacteria > Bacteroidota > Lacinutrix)
Projected from a reference pathway through KEGG orthologs, so not all of it need apply to this organism.
Class: Metabolism > Amino acid metabolism

Serine is derived from 3-phospho-D-glycerate, an intermediate of glycolysis, and glycine is derived from serine. Threonine is an essential amino acid, which animals cannot synthesize. In bacteria and plants, threonine is derived from aspartate.

Serine biosynthesis, glycerate-3P => serine (module M00020, partly present):
1. 3-Phospho-D-glycerate <=> 3-Phosphonooxypyruvate. 3-Phospho-D-glycerate + NAD+ <=> 3-Phosphonooxypyruvate + NADH + H+ (R01513, EC 1.1.1.95). Catalysed by D-3-phosphoglycerate dehydrogenase / 2-oxoglutarate reductase: N7U66_01045.
2. 3-Phosphonooxypyruvate <=> O-Phospho-L-serine. O-Phospho-L-serine + 2-Oxoglutarate <=> 3-Phosphonooxypyruvate + L-Glutamate (R04173, EC 2.6.1.52). Catalysed by phosphoserine aminotransferase: serC (N7U66_01050).
3. O-Phospho-L-serine => L-Serine. Reaction R00582. No gene is listed for this step.

Glycine cleavage system (module M00621, partly present):
1. Glycine + Lipoylprotein => [Protein]-S8-aminomethyldihydrolipoyllysine + CO2. Reaction R03425. No gene is listed for this step.
2. [Protein]-S8-aminomethyldihydrolipoyllysine + Tetrahydrofolate <=> Dihydrolipoylprotein + 5,10-Methylenetetrahydrofolate + Ammonia (R04125, EC 2.1.2.10). Catalysed by glycine cleavage system T protein (aminomethyltransferase): gcvT (N7U66_04110).
3. Dihydrolipoylprotein => Lipoylprotein. Dihydrolipoylprotein + NAD+ <=> Lipoylprotein + NADH + H+ (R03815, EC 1.8.1.4). Catalysed by dihydrolipoyl dehydrogenase: lpdA (N7U66_04415).
4. From the substrate of step 2: Glycine + Tetrahydrofolate => Ammonia + 5,10-Methylenetetrahydrofolate. Glycine + Tetrahydrofolate + NAD+ <=> 5,10-Methylenetetrahydrofolate + Ammonia + CO2 + NADH + H+ (R01221, EC 1.4.1.27). Catalysed by dihydrolipoyl dehydrogenase: lpdA; glycine cleavage system T protein (aminomethyltransferase): gcvT; glycine cleavage system H protein: gcvH (N7U66_16860).

Further reactions:
- L-Aspartate => 4-Phospho-L-aspartate. ATP + L-Aspartate <=> ADP + 4-Phospho-L-aspartate (R00480, EC 2.7.2.4). Catalysed by aspartate kinase: N7U66_14055.
- L-Homoserine => O-Phospho-L-homoserine. ATP + L-Homoserine <=> ADP + O-Phospho-L-homoserine (R01771, EC 2.7.1.39). Catalysed by homoserine kinase: N7U66_04085.
- L-Serine => Pyruvate. L-Serine <=> Pyruvate + Ammonia (R00220, EC 4.3.1.19). Catalysed by threonine dehydratase: ilvA (N7U66_16200).
- L-Serine + L-Homocysteine => L-Cystathionine. L-Serine + L-Homocysteine <=> L-Cystathionine + H2O (R01290, EC 4.2.1.22). Catalysed by cystathionine beta-synthase: N7U66_02460.
- L-Threonine <=> Glycine. L-Threonine <=> Glycine + Acetaldehyde (R00751, EC 4.1.2.48). Catalysed by threonine aldolase: N7U66_02490.
- Glycine <=> L-2-Amino-3-oxobutanoic acid. Acetyl-CoA + Glycine <=> CoA + L-2-Amino-3-oxobutanoic acid (R00371, EC 2.3.1.29). Catalysed by glycine C-acetyltransferase: N7U66_02455, kbl (N7U66_11870).
- Glycine <=> L-Allothreonine. L-Allothreonine <=> Glycine + Acetaldehyde (R06171, EC 4.1.2.48). Catalysed by threonine aldolase: N7U66_02490.
- L-Threonine => 2-Oxobutanoate. L-Threonine <=> 2-Oxobutanoate + Ammonia (R00996, EC 4.3.1.19). Catalysed by threonine dehydratase: ilvA.
- L-Serine <=> D-Serine (R00589, EC 5.1.1.10). Catalysed by amino-acid racemase: N7U66_01000.
- L-Serine => L-Cysteine. L-Serine + Hydrogen sulfide <=> L-Cysteine + H2O (R00891, EC 4.2.1.22). Catalysed by cystathionine beta-synthase: N7U66_02460.
- L-Serine => L-Tryptophan. L-Serine + Indoleglycerol phosphate <=> L-Tryptophan + D-Glyceraldehyde 3-phosphate + H2O (R02722, EC 4.2.1.20). Catalysed by tryptophan synthase alpha chain: trpA (N7U66_07670).
